Amino acid metabolism > biosynthesis > aspartate family > asparagine > L-asparaginase
Coffea canephora, MapMan bin assignment (PLAZA 5.0)

Identifier: 4.1.2.1.2
Parent bin: Amino acid metabolism > biosynthesis > aspartate family > asparagine

Genes assigned to this bin (2):
- Cc04_g08310
- Cc10_g04900
